Reactions with no subsystem in Prevotella stercorea DSM 18206
Subsystem of EMBL GEMs Prevotella stercorea DSM 18206, a genome-scale metabolic model of Prevotella stercorea DSM 18206. It holds 10 reactions and 7 genes.

- LL-2,6-Diaminoheptanedioate + 2-Oxoglutarate -> L-Glutamate + H+ + H2O + 2,3,4,5-Tetrahydrodipicolinate in the cytosol. LL-diaminopimelate aminotransferase (EC 2.6.1.83), encoded by HMPREF0673_RS05940 [WP_007899426_1].
- 0.000215957 10-Formyltetrahydrofolate + 0.497466 L-Alanine + 0.000215957 S-Adenosyl-L-methionine + 0.286451 L-Arginine + 0.233442 L-Asparagine + 0.233442 L-Aspartate + 52.4155 ATP + 0.00504062 Calcium + 0.00504062 Chloride + 0.000557809 Coenzyme A + 9.68419e-05 Co2+ + 0.129292 CTP + 0.000686609 Cu2+ + 0.0886878 L-Cysteine + 0.0253397 DATP + 0.0261638 DCTP + 0.0261638 DGTP + 0.0253397 DTTP + 0.000215957 Flavin adenine dinucleotide oxidized + 0.00650293 Fe2+ + 0.00756142 Fe3+ + 0.254849 L-Glutamine + 0.254849 L-Glutamate + 0.59329 Glycine + 0.208303 GTP + 47.0666 H2O + 0.0917461 L-Histidine + 0.281354 L-Isoleucine + 0.189029 Potassium + 0.436303 L-Leucine + 0.332324 L-Lysine + 0.148832 L-Methionine + 0.00840103 Magnesium + 0.000215957 5,10-Methylenetetrahydrofolate + 0.000669178 Mn2+ + 9.68419e-05 Menaquinol 8 + 0.00177318 Nicotinamide adenine dinucleotide + 0.000432883 Nicotinamide adenine dinucleotide phosphate + 0.179414 L-Phenylalanine + 0.214074 L-Proline + 0.000215957 Pyridoxal 5'-phosphate + 0.000215957 Riboflavin + 0.208977 L-Serine + 0.004201 Sulfate + 0.000215957 5,6,7,8-Tetrahydrofolate + 0.000215957 Thiamine diphosphate + 0.245675 L-Threonine + 0.0550478 L-Tryptophan + 0.133541 L-Tyrosine + 0.0968419 Undecaprenyl-diphospho-N-acetylmuramoyl-(N-acetylglucosamine)-L-ala-D-glu-meso-2,6-diaminopimeloyl-D-ala-D-ala + 0.139553 UTP + 0.409798 L-Valine + 0.000330231 Zinc -> 52.2462 ADP + 52.2462 H+ + 52.242 Phosphate + 0.749462 Diphosphate in the cytosol. Biomass reaction, no gene assigned.
- 5-Formamido-1-(5-phospho-D-ribosyl)imidazole-4-carboxamide -> H2O + IMP in the cytosol. IMP cyclohydrolase (EC 3.5.4.10), encoded by HMPREF0673_RS11465 [WP_007902601_1].
- CTP + 3-Deoxy-D-manno-2-octulosonate -> CMP-3-deoxy-D-manno-octulosonate + Diphosphate in the cytosol. KDOCT (EC 2.7.7.38), no gene assigned.
- Nicotinate D-ribonucleotide + Diphosphate <-> H+ + Nicotinate + 5-Phospho-alpha-D-ribose 1-diphosphate in the cytosol. Nicotinate phosphoribosyltransferase, no gene assigned.
- D-Glucosamine 6-phosphate -> D-Glucosamine 1-phosphate in the cytosol. Phosphoglucosamine mutase (EC 5.4.2.10), no gene assigned.
- 3-Phospho-D-glyceroyl phosphate + ADP <-> 3-Phospho-D-glycerate + ATP in the cytosol. Phosphoglycerate kinase, encoded by HMPREF0673_RS04820 [WP_007898862_1].
- 3-Phospho-D-glycerate <-> D-Glycerate 2-phosphate in the cytosol. Phosphoglycerate mutase (EC 5.4.2.12), encoded by gpmI [WP_007898494_1] or HMPREF0673_RS06960 [WP_007900009_1].
- H+ + Nicotinamide adenine dinucleotide - reduced + 2 Nicotinamide adenine dinucleotide phosphate + Ferredoxin (reduced form 4:2) -> Nicotinamide adenine dinucleotide + 2 Nicotinamide adenine dinucleotide phosphate - reduced + Ferredoxin (oxidized form 4:2) in the cytosol. Ferredoxin : nadp reductase, encoded by HMPREF0673_RS07340 [WP_007900270_1].
- Coenzyme A + Pyruvate + Ferredoxin (oxidized form 4:2) <-> Acetyl-CoA + CO2 + H+ + Ferredoxin (reduced form 4:2) in the cytosol. Pyruvate synthase, encoded by nifJ [WP_007897681_1].

Genes: HMPREF0673_RS05940, HMPREF0673_RS07340, HMPREF0673_RS11465, HMPREF0673_RS04820, gpmI, HMPREF0673_RS06960, nifJ